EMBL GEMs Yersinia ruckeri Big Creek 74: Transport, Outer Membrane Porin (part 1 of 2)
Organism: Yersinia ruckeri Big Creek 74
250 reactions and 11 genes.
The model file names no subsystems; reactions are grouped by the subsystem or pathway that their identifiers have in BiGG, VMH, KEGG or MetaCyc, so a group may be only a fragment of its pathway.

reaction | equation | compartment | EC | gene rule | PMID
(R)-Propane-1,2-diol transport via diffusion (extracellular to periplasm) | (R)-Propane-1,2-diol [extracellular space] <-> (R)-Propane-1,2-diol [periplasm] | several | - | ompC [WP_004717101_1] or YR821_RS07130 [WP_004720628_1] or WP_038244191.1 or WP_045844543.1 | -
(S)-Propane-1,2-diol transport via diffusion (extracellular to periplasm) | (S)-Propane-1,2-diol [extracellular space] <-> (S)-Propane-1,2-diol [periplasm] | several | - | ompC [WP_004717101_1] or YR821_RS07130 [WP_004720628_1] or WP_038244191.1 or WP_045844543.1 | -
23cAMP transport via diffusion (extracellular to periplasm) | 2',3'-Cyclic AMP [extracellular space] <-> 2',3'-Cyclic AMP [periplasm] | several | - | ompC [WP_004717101_1] or YR821_RS07130 [WP_004720628_1] or WP_038244191.1 or WP_045844543.1 | -
23cCMP transport via diffusion (extracellular to periplasm) | 2',3'-Cyclic CMP [extracellular space] <-> 2',3'-Cyclic CMP [periplasm] | several | - | ompC [WP_004717101_1] or YR821_RS07130 [WP_004720628_1] or WP_038244191.1 or WP_045844543.1 | -
23cGMP transport via diffusion (extracellular to periplasm) | 2',3'-Cyclic GMP [extracellular space] <-> 2',3'-Cyclic GMP [periplasm] | several | - | ompC [WP_004717101_1] or YR821_RS07130 [WP_004720628_1] or WP_038244191.1 or WP_045844543.1 | -
23cUMP transport via diffusion (extracellular to periplasm) | 2',3'-Cyclic UMP [extracellular space] <-> 2',3'-Cyclic UMP [periplasm] | several | - | ompC [WP_004717101_1] or YR821_RS07130 [WP_004720628_1] or WP_038244191.1 or WP_045844543.1 | -
Meso-2,6-Diaminoheptanedioate transport via diffusion (extracellular to periplasm) | Meso-2,6-Diaminoheptanedioate [extracellular space] <-> Meso-2,6-Diaminoheptanedioate [periplasm] | several | - | ompC [WP_004717101_1] or YR821_RS07130 [WP_004720628_1] or WP_038244191.1 or WP_045844543.1 | -
D Glycerate 2 phosphate transport via diffusion extracellular to periplasm | D-Glycerate 2-phosphate [extracellular space] <-> D-Glycerate 2-phosphate [periplasm] | several | - | ompC [WP_004717101_1] or YR821_RS07130 [WP_004720628_1] or WP_038243667.1 or WP_045844543.1 | -
Dihydroxyphenylacetaldehyde transport via diffusion (extracellular to periplasm) | 3,4-Dihydroxyphenylacetaldehyde [extracellular space] <-> 3,4-Dihydroxyphenylacetaldehyde [periplasm] | several | - | ompC [WP_004717101_1] or YR821_RS07130 [WP_004720628_1] or WP_038244191.1 or WP_045844543.1 | -
3AMP transport via diffusion (extracellular to periplasm) | 3'-AMP [extracellular space] <-> 3'-AMP [periplasm] | several | - | ompC [WP_004717101_1] or YR821_RS07130 [WP_004720628_1] or WP_038244191.1 or WP_045844543.1 | -
3CMP transport via diffusion (extracellular to periplasm) | 3'-cmp [extracellular space] <-> 3'-cmp [periplasm] | several | - | ompC [WP_004717101_1] or YR821_RS07130 [WP_004720628_1] or WP_038244191.1 or WP_045844543.1 | -
3GMP transport via diffusion (extracellular to periplasm) | 3'-GMP [extracellular space] <-> 3'-GMP [periplasm] | several | - | ompC [WP_004717101_1] or YR821_RS07130 [WP_004720628_1] or WP_038244191.1 or WP_045844543.1 | -
3-hydroxypropionate transport via diffusion (extracellular to periplasm) | 3-Hydroxypropanoate [extracellular space] <-> 3-Hydroxypropanoate [periplasm] | several | - | ompC [WP_004717101_1] or YR821_RS07130 [WP_004720628_1] or WP_045844543.1 | -
LalaDgluMdap (tripeptide) transport via diffusion (extracellular to periplasm) | L-alanine-D-glutamate-meso-2,6-diaminoheptanedioate [extracellular space] <-> L-alanine-D-glutamate-meso-2,6-diaminoheptanedioate [periplasm] | several | - | ompC [WP_004717101_1] or YR821_RS07130 [WP_004720628_1] or WP_038244191.1 or WP_045844543.1 | -
3 Phospho D glycerate transport via diffusion extracellular to periplasm | 3-Phospho-D-glycerate [extracellular space] <-> 3-Phospho-D-glycerate [periplasm] | several | - | ompC [WP_004717101_1] or YR821_RS07130 [WP_004720628_1] or WP_038243667.1 or WP_045844543.1 | -
3UMP transport via diffusion (extracellular to periplasm) | 3'-UMP [extracellular space] <-> 3'-UMP [periplasm] | several | - | ompC [WP_004717101_1] or YR821_RS07130 [WP_004720628_1] or WP_038244191.1 or WP_045844543.1 | -
4-hydroxyphenylacetaldehyde transport via diffusion (extracellular to periplasm) | 4-Hydroxyphenylacetaldehyde [extracellular space] <-> 4-Hydroxyphenylacetaldehyde [periplasm] | several | - | ompC [WP_004717101_1] or YR821_RS07130 [WP_004720628_1] or WP_038244191.1 or WP_045844543.1 | -
LalaDgluMdapDala (pentapeptide) transport via diffusion (extracellular to periplasm) | L-alanine-D-glutamate-meso-2,6-diaminoheptanedioate-D-alanine [extracellular space] <-> L-alanine-D-glutamate-meso-2,6-diaminoheptanedioate-D-alanine [periplasm] | several | - | ompC [WP_004717101_1] or YR821_RS07130 [WP_004720628_1] or WP_038244191.1 or WP_045844543.1 | -
5-Dehydro-D-gluconate transport via diffusion (extracellular to periplasm) | 5-Dehydro-D-gluconate [extracellular space] <-> 5-Dehydro-D-gluconate [periplasm] | several | - | ompC [WP_004717101_1] or YR821_RS07130 [WP_004720628_1] or WP_038244191.1 or WP_045844543.1 | -
5-Methylthio-D-ribose transport via proton diffusion (extracellular to periplasm) | 5-Methylthio-D-ribose [extracellular space] <-> 5-Methylthio-D-ribose [periplasm] | several | - | ompC [WP_004717101_1] or YR821_RS07130 [WP_004720628_1] or WP_045844543.1 | -
4-aminobutyrate transport via diffusion (extracellular to periplasm) | 4-Aminobutanoate [extracellular space] <-> 4-Aminobutanoate [periplasm] | several | - | ompC [WP_004717101_1] or YR821_RS07130 [WP_004720628_1] or WP_038244191.1 or WP_045844543.1 | -
Acetoacetate transport via diffusion (extracellular to periplasm) | Acetoacetate [extracellular space] <-> Acetoacetate [periplasm] | several | - | ompC [WP_004717101_1] or YR821_RS07130 [WP_004720628_1] or WP_038244191.1 or WP_045844543.1 | -
Acetaldehyde transport via diffusion (extracellular to periplasm) | Acetaldehyde [extracellular space] <-> Acetaldehyde [periplasm] | several | - | ompC [WP_004717101_1] or YR821_RS07130 [WP_004720628_1] or WP_038244191.1 or WP_045844543.1 | -
N-acetyl-D-galactosamine 1-phosphate transport via diffusion (extracellular to periplasm) | N-Acetyl-D-galactosamine 1-phosphate [extracellular space] <-> N-Acetyl-D-galactosamine 1-phosphate [periplasm] | several | - | ompC [WP_004717101_1] or YR821_RS07130 [WP_004720628_1] or WP_038244191.1 or WP_045844543.1 | -
N-acetyl-D-galactosamine transport via diffusion (extracellular to periplasm) | N-Acetyl-D-galactosamine [extracellular space] <-> N-Acetyl-D-galactosamine [periplasm] | several | - | ompC [WP_004717101_1] or YR821_RS07130 [WP_004720628_1] or WP_038244191.1 or WP_045844543.1 | -
N-acetyl-D-glucosamine 1-phosphate transport via diffusion (extracellular to periplasm) | N-Acetyl-D-glucosamine 1-phosphate [extracellular space] <-> N-Acetyl-D-glucosamine 1-phosphate [periplasm] | several | - | ompC [WP_004717101_1] or YR821_RS07130 [WP_004720628_1] or WP_038244191.1 or WP_045844543.1 | -
N-Acetyl-D-glucosamine transport via diffusion (extracellular to periplasm) | N-Acetyl-D-glucosamine [extracellular space] <-> N-Acetyl-D-glucosamine [periplasm] | several | - | ompC [WP_004717101_1] or YR821_RS07130 [WP_004720628_1] or WP_038244191.1 or WP_045844543.1 | -
N-acetyl-D-mannosamine transport via diffusion (extracellular to periplasm) | N-Acetyl-D-mannosamine [extracellular space] <-> N-Acetyl-D-mannosamine [periplasm] | several | - | ompC [WP_004717101_1] or YR821_RS07130 [WP_004720628_1] or WP_038244191.1 or WP_045844543.1 | -
N-acetylmuramate transport via diffusion (extracellular to periplasm) | N-Acetylmuramate [extracellular space] -> N-Acetylmuramate [periplasm] | several | - | ompC [WP_004717101_1] or YR821_RS07130 [WP_004720628_1] or WP_038244191.1 or WP_045844543.1 | -
O-Acetyl-L-serine transport via diffusion (extracellular to periplasm) | O-Acetyl-L-serine [extracellular space] <-> O-Acetyl-L-serine [periplasm] | several | - | ompC [WP_004717101_1] or YR821_RS07130 [WP_004720628_1] or WP_038244191.1 or WP_045844543.1 | -
Acetate transport via diffusion (extracellular to periplasm) | Acetate [extracellular space] <-> Acetate [periplasm] | several | - | ompC [WP_004717101_1] or YR821_RS00060 [WP_004718264_1] or YR821_RS07130 [WP_004720628_1] or WP_038244191.1 or WP_045844543.1 or WP_080547539.1 | -
Adenine transport via diffusion (extracellular to periplasm) | Adenine [extracellular space] <-> Adenine [periplasm] | several | - | ompC [WP_004717101_1] or YR821_RS07130 [WP_004720628_1] or WP_038244191.1 or WP_045844543.1 | -
Agmatine transport via diffusion (extracellular to periplasm) | Agmatine [extracellular space] <-> Agmatine [periplasm] | several | - | ompC [WP_004717101_1] or YR821_RS07130 [WP_004720628_1] or WP_038244191.1 or WP_045844543.1 | -
Alpha-ketoglutarate transport via diffusion (extracellular to periplasm) | 2-Oxoglutarate [extracellular space] <-> 2-Oxoglutarate [periplasm] | several | - | ompC [WP_004717101_1] or YR821_RS07130 [WP_004720628_1] or WP_038244191.1 or WP_045844543.1 | -
D-alanyl-D-alanine (DalaDala) transport via diffusion (extracellular to periplasm) | D-Alanyl-D-alanine [extracellular space] <-> D-Alanyl-D-alanine [periplasm] | several | - | ompC [WP_004717101_1] or YR821_RS07130 [WP_004720628_1] or WP_038244191.1 or WP_045844543.1 | -
L-alanine transport via diffusion (extracellular to periplasm) | L-Alanine [extracellular space] <-> L-Alanine [periplasm] | several | - | ompC [WP_004717101_1] or YR821_RS07130 [WP_004720628_1] or WP_038244191.1 or WP_045844543.1 | -
Allantoin transport via diffusion (extracellular to periplasm) | Allantoin [extracellular space] <-> Allantoin [periplasm] | several | - | ompC [WP_004717101_1] or YR821_RS07130 [WP_004720628_1] or WP_038244191.1 or WP_045844543.1 | -
AMP transport via diffusion (extracellular to periplasm) | AMP [extracellular space] <-> AMP [periplasm] | several | - | ompC [WP_004717101_1] or YR821_RS07130 [WP_004720628_1] or WP_038244191.1 or WP_045844543.1 | -
GlcNAc-anhMurNAc transport via diffusion (extracellular to periplasm) | N-Acetyl-D-glucosamine(anhydrous)N-Acetylmuramic acid [extracellular space] <-> N-Acetyl-D-glucosamine(anhydrous)N-Acetylmuramic acid [periplasm] | several | - | ompC [WP_004717101_1] or YR821_RS07130 [WP_004720628_1] or WP_038244191.1 or WP_045844543.1 | -
L-arabinose transport via diffusion (extracellular to periplasm) | L-Arabinose [extracellular space] <-> L-Arabinose [periplasm] | several | - | ompC [WP_004717101_1] or YR821_RS07130 [WP_004720628_1] or WP_038244191.1 or WP_045844543.1 | -
Arbutin transport via diffusion (extracellular to periplasm) | Arbutin [extracellular space] -> Arbutin [periplasm] | several | - | ompC [WP_004717101_1] or YR821_RS07130 [WP_004720628_1] or WP_045844543.1 | -
L-arginine transport via diffusion (extracellular to periplasm) | L-Arginine [extracellular space] <-> L-Arginine [periplasm] | several | - | ompC [WP_004717101_1] or YR821_RS07130 [WP_004720628_1] or WP_038244191.1 or WP_045844543.1 | -
L-ascorbate transport via diffusion (extracellular to periplasm) | L-Ascorbate [extracellular space] <-> L-Ascorbate [periplasm] | several | - | ompC [WP_004717101_1] or YR821_RS07130 [WP_004720628_1] or WP_038244191.1 or WP_045844543.1 | -
L-asparagine transport via diffusion (extracellular to periplasm) | L-Asparagine [extracellular space] <-> L-Asparagine [periplasm] | several | - | ompC [WP_004717101_1] or YR821_RS07130 [WP_004720628_1] or WP_038244191.1 or WP_045844543.1 | -
Arsenite transport via diffusion (extracellular to periplasm) | Arsenite [extracellular space] <-> Arsenite [periplasm] | several | - | ompC [WP_004717101_1] or YR821_RS07130 [WP_004720628_1] or WP_038244191.1 or WP_045844543.1 | -
L-aspartate transport via diffusion (extracellular to periplasm) | L-Aspartate [extracellular space] <-> L-Aspartate [periplasm] | several | - | ompC [WP_004717101_1] or YR821_RS07130 [WP_004720628_1] or WP_038244191.1 or WP_045844543.1 | -
Beta-alanine transport via diffusion (extracellular to periplasm) | Beta-Alanine [extracellular space] <-> Beta-Alanine [periplasm] | several | - | ompC [WP_004717101_1] or YR821_RS07130 [WP_004720628_1] or WP_038244191.1 or WP_045844543.1 | -
Butyrate transport via diffusion (extracellular to periplasm) | Butyrate (n-C4:0) [extracellular space] <-> Butyrate (n-C4:0) [periplasm] | several | - | ompC [WP_004717101_1] or YR821_RS00060 [WP_004718264_1] or YR821_RS07130 [WP_004720628_1] or WP_038244191.1 or WP_045844543.1 or WP_080547539.1 | -
Calcium (Ca+2) transport via diffusion (extracellular to periplasm) | Calcium [extracellular space] <-> Calcium [periplasm] | several | 3.6.3.8 | ompC [WP_004717101_1] or YR821_RS00060 [WP_004718264_1] or YR821_RS07130 [WP_004720628_1] or WP_038244191.1 or WP_045844543.1 or WP_080547539.1 | -
Cadmium (Cd+2) transport via diffusion (extracellular to periplasm) | Cadmium [extracellular space] <-> Cadmium [periplasm] | several | - | ompC [WP_004717101_1] or YR821_RS00060 [WP_004718264_1] or YR821_RS07130 [WP_004720628_1] or WP_038244191.1 or WP_045844543.1 or WP_080547539.1 | -
L-Cysteinylglycine transport via diffusion (extracellular to periplasm) | Cys-Gly [extracellular space] <-> Cys-Gly [periplasm] | several | - | ompC [WP_004717101_1] or YR821_RS07130 [WP_004720628_1] or WP_038244191.1 or WP_045844543.1 | -
Choline transport via diffusion (extracellular to periplasm) | Choline [extracellular space] <-> Choline [periplasm] | several | - | ompC [WP_004717101_1] or YR821_RS07130 [WP_004720628_1] or WP_038244191.1 or WP_045844543.1 | -
Chitobiose transport via diffusion (extracellular to periplasm) | N,N'-diacetylchitobiose [extracellular space] <-> N,N'-diacetylchitobiose [periplasm] | several | - | ompC [WP_004717101_1] or YR821_RS07130 [WP_004720628_1] or WP_045844543.1 | -
Citrate transport via diffusion (extracellular to periplasm) | Citrate [extracellular space] <-> Citrate [periplasm] | several | - | ompC [WP_004717101_1] or YR821_RS07130 [WP_004720628_1] or WP_038244191.1 or WP_045844543.1 | -
Chloride (Cl-1) transport via diffusion (extracellular to periplasm) | Chloride [extracellular space] <-> Chloride [periplasm] | several | - | ompC [WP_004717101_1] or YR821_RS00060 [WP_004718264_1] or YR821_RS07130 [WP_004720628_1] or WP_038244191.1 or WP_045844543.1 or WP_080547539.1 | -
CMP transport via diffusion (extracellular to periplasm) | CMP [extracellular space] <-> CMP [periplasm] | several | - | ompC [WP_004717101_1] or YR821_RS07130 [WP_004720628_1] or WP_038244191.1 or WP_045844543.1 | -
Chloramphenicol transport via diffusion (extracellular to periplasm) | Chloramphenicol [extracellular space] <-> Chloramphenicol [periplasm] | several | - | ompC [WP_004717101_1] or YR821_RS07130 [WP_004720628_1] or WP_045844543.1 | -
CO2 transport via diffusion (extracellular to periplasm) | CO2 [extracellular space] <-> CO2 [periplasm] | several | - | ompC [WP_004717101_1] or YR821_RS00060 [WP_004718264_1] or YR821_RS07130 [WP_004720628_1] or WP_038244191.1 or WP_045844543.1 or WP_080547539.1 | -
Cobalt (Co+2) transport via diffusion (extracellular to periplasm) | Co2+ [extracellular space] <-> Co2+ [periplasm] | several | - | ompC [WP_004717101_1] or YR821_RS00060 [WP_004718264_1] or YR821_RS07130 [WP_004720628_1] or WP_038244191.1 or WP_045844543.1 or WP_080547539.1 | -
L-carnitine transport via diffusion (extracellular to periplasm) | L-Carnitine [extracellular space] <-> L-Carnitine [periplasm] | several | - | ompC [WP_004717101_1] or YR821_RS07130 [WP_004720628_1] or WP_038244191.1 or WP_045844543.1 | -
Cytosine transport via diffusion (extracellular to periplasm) | Cytosine [extracellular space] <-> Cytosine [periplasm] | several | - | ompC [WP_004717101_1] or YR821_RS07130 [WP_004720628_1] or WP_038244191.1 or WP_045844543.1 | -
Copper (Cu+2) transport via diffusion (extracellular to periplasm) | Cu2+ [extracellular space] <-> Cu2+ [periplasm] | several | - | ompC [WP_004717101_1] or YR821_RS00060 [WP_004718264_1] or YR821_RS07130 [WP_004720628_1] or WP_038244191.1 or WP_045844543.1 or WP_080547539.1 | -
Copper (Cu+1) transport via diffusion (extracellular to periplasm) | Cu+ [extracellular space] <-> Cu+ [periplasm] | several | - | ompC [WP_004717101_1] or YR821_RS00060 [WP_004718264_1] or YR821_RS07130 [WP_004720628_1] or WP_038244191.1 or WP_045844543.1 or WP_080547539.1 | -
Cyanide transport via diffusion (extracellular to periplasm) | Hydrogen cyanide [extracellular space] <-> Hydrogen cyanide [periplasm] | several | - | ompC [WP_004717101_1] or YR821_RS07130 [WP_004720628_1] or WP_038244191.1 or WP_045844543.1 | -
D-cysteine transport via diffusion (extracellular to periplasm) | D-Cysteine [extracellular space] <-> D-Cysteine [periplasm] | several | - | ompC [WP_004717101_1] or YR821_RS07130 [WP_004720628_1] or WP_038244191.1 or WP_045844543.1 | -
L-cysteine transport via diffusion (extracellular to periplasm) | L-Cysteine [extracellular space] <-> L-Cysteine [periplasm] | several | - | ompC [WP_004717101_1] or YR821_RS07130 [WP_004720628_1] or WP_038244191.1 or WP_045844543.1 | -
Cytidine transport via diffusion (extracellular to periplasm) | Cytidine [extracellular space] <-> Cytidine [periplasm] | several | - | ompC [WP_004717101_1] or YR821_RS07130 [WP_004720628_1] or WP_038244191.1 or WP_045844543.1 | -
D-Alanine transport via diffusion (extracellular to periplasm) | D-Alanine [extracellular space] <-> D-Alanine [periplasm] | several | - | ompC [WP_004717101_1] or YR821_RS07130 [WP_004720628_1] or WP_038244191.1 or WP_045844543.1 | -
DAMP transport via diffusion (extracellular to periplasm) | DAMP [extracellular space] <-> DAMP [periplasm] | several | - | ompC [WP_004717101_1] or YR821_RS07130 [WP_004720628_1] or WP_038244191.1 or WP_045844543.1 | -
1,5-Diaminopentane transport via diffusion (extracellular to periplasm) | 1,5-Diaminopentane [extracellular space] <-> 1,5-Diaminopentane [periplasm] | several | - | ompC [WP_004717101_1] or YR821_RS07130 [WP_004720628_1] or WP_038244191.1 or WP_045844543.1 | -
D-arabinose transport via diffusion (extracellular to periplasm) | D Arabinose [extracellular space] <-> D Arabinose [periplasm] | several | - | ompC [WP_004717101_1] or YR821_RS07130 [WP_004720628_1] or YR821_RS08240 [WP_004723157_1] or WP_038243667.1 or WP_045844543.1 | -
Decanoate transport via diffusion (extracellular to periplasm) | Decanoate (n-C10:0) [extracellular space] <-> Decanoate (n-C10:0) [periplasm] | several | - | ompC [WP_004717101_1] or YR821_RS07130 [WP_004720628_1] or WP_038244191.1 or WP_045844543.1 | -
DCMP transport via diffusion (extracellular to periplasm) | DCMP [extracellular space] <-> DCMP [periplasm] | several | - | ompC [WP_004717101_1] or YR821_RS07130 [WP_004720628_1] or WP_038244191.1 or WP_045844543.1 | -
2-dehydro-3-deoxy-D-gluconate transport via diffusion (extracellular to periplasm) | 2-Dehydro-3-deoxy-D-gluconate [extracellular space] <-> 2-Dehydro-3-deoxy-D-gluconate [periplasm] | several | - | ompC [WP_004717101_1] or YR821_RS07130 [WP_004720628_1] or WP_038244191.1 or WP_045844543.1 | -
DGMP transport via diffusion (extracellular to periplasm) | DGMP [extracellular space] <-> DGMP [periplasm] | several | - | ompC [WP_004717101_1] or YR821_RS07130 [WP_004720628_1] or WP_038244191.1 or WP_045844543.1 | -
Deoxyguanosine transport via diffusion (extracellular to periplasm) | Deoxyguanosine [extracellular space] <-> Deoxyguanosine [periplasm] | several | - | ompC [WP_004717101_1] or YR821_RS07130 [WP_004720628_1] or WP_038244191.1 or WP_045844543.1 | -
Dihydroxyacetone transport via diffusion (extracellular to periplasm) | Dihydroxyacetone [extracellular space] <-> Dihydroxyacetone [periplasm] | several | - | ompC [WP_004717101_1] or YR821_RS07130 [WP_004720628_1] or WP_038244191.1 or WP_045844543.1 | -
DIMP transport via diffusion (extracellular to periplasm) | DIMP [extracellular space] <-> DIMP [periplasm] | several | - | ompC [WP_004717101_1] or YR821_RS07130 [WP_004720628_1] or WP_038244191.1 or WP_045844543.1 | -
Deoxyinosine transport via diffusion (extracellular to periplasm) | Deoxyinosine [extracellular space] <-> Deoxyinosine [periplasm] | several | - | ompC [WP_004717101_1] or YR821_RS07130 [WP_004720628_1] or WP_038244191.1 or WP_045844543.1 | -
D-lactate transport via diffusion (extracellular to periplasm) | D-Lactate [extracellular space] <-> D-Lactate [periplasm] | several | - | ompC [WP_004717101_1] or YR821_RS07130 [WP_004720628_1] or WP_038244191.1 or WP_045844543.1 | -
Dimethyl sulfoxide transport via diffusion (extracellular to periplasm) | Dimethyl sulfoxide [extracellular space] <-> Dimethyl sulfoxide [periplasm] | several | - | ompC [WP_004717101_1] or YR821_RS07130 [WP_004720628_1] or WP_038244191.1 or WP_045844543.1 | -
Dimethyl sulfide transport via diffusion (extracellular to periplasm) | Dimethyl sulfide [extracellular space] <-> Dimethyl sulfide [periplasm] | several | - | ompC [WP_004717101_1] or YR821_RS07130 [WP_004720628_1] or WP_038244191.1 or WP_045844543.1 | -
Dopamine transport via diffusion (extracellular to periplasm) | Dopamine [extracellular space] <-> Dopamine [periplasm] | several | - | ompC [WP_004717101_1] or YR821_RS07130 [WP_004720628_1] or WP_038244191.1 or WP_045844543.1 | -
Doxorubicin transport via diffusion (extracellular to periplasm) | Doxorubicin [extracellular space] <-> Doxorubicin [periplasm] | several | - | ompC [WP_004717101_1] or YR821_RS07130 [WP_004720628_1] or WP_045844543.1 | -
D-serine transport via diffusion (extracellular to periplasm) | D-Serine [extracellular space] <-> D-Serine [periplasm] | several | - | ompC [WP_004717101_1] or YR821_RS07130 [WP_004720628_1] or WP_038244191.1 or WP_045844543.1 | -
DTMP transport via diffusion (extracellular to periplasm) | DTMP [extracellular space] <-> DTMP [periplasm] | several | - | ompC [WP_004717101_1] or YR821_RS07130 [WP_004720628_1] or WP_038244191.1 or WP_045844543.1 | -
DUMP transport via diffusion (extracellular to periplasm) | DUMP [extracellular space] <-> DUMP [periplasm] | several | - | ompC [WP_004717101_1] or YR821_RS07130 [WP_004720628_1] or WP_038244191.1 or WP_045844543.1 | -
Ethanolamine transport via diffusion (extracellular) | Ethanolamine [extracellular space] <-> Ethanolamine [periplasm] | several | - | ompC [WP_004717101_1] or YR821_RS07130 [WP_004720628_1] or WP_038244191.1 or WP_045844543.1 | -
Ethanol transport via diffusion (extracellular to periplasm) | Ethanol [extracellular space] <-> Ethanol [periplasm] | several | - | ompC [WP_004717101_1] or YR821_RS00060 [WP_004718264_1] or YR821_RS07130 [WP_004720628_1] or WP_038244191.1 or WP_045844543.1 or WP_080547539.1 | -
Fructose 6-phosphate transport via diffusion (extracellular to periplasm) | D-Fructose 6-phosphate [extracellular space] <-> D-Fructose 6-phosphate [periplasm] | several | - | ompC [WP_004717101_1] or YR821_RS07130 [WP_004720628_1] or WP_038244191.1 or WP_045844543.1 | -
Formaldehyde transport via diffusion (extracellular to periplasm) | Formaldehyde [extracellular space] <-> Formaldehyde [periplasm] | several | - | ompC [WP_004717101_1] or YR821_RS07130 [WP_004720628_1] or WP_038244191.1 or WP_045844543.1 | -
Iron (II) transport via diffusion (extracellular to periplasm) | Fe2+ [extracellular space] <-> Fe2+ [periplasm] | several | - | ompC [WP_004717101_1] or YR821_RS00060 [WP_004718264_1] or YR821_RS07130 [WP_004720628_1] or WP_038244191.1 or WP_045844543.1 or WP_080547539.1 | -
Iron (III) transport via diffusion (extracellular to periplasm) | Fe3+ [extracellular space] <-> Fe3+ [periplasm] | several | - | ompC [WP_004717101_1] or YR821_RS00060 [WP_004718264_1] or YR821_RS07130 [WP_004720628_1] or WP_038244191.1 or WP_045844543.1 or WP_080547539.1 | -
Formate transport via diffusion (extracellular to periplasm) | Formate [extracellular space] <-> Formate [periplasm] | several | - | ompC [WP_004717101_1] or YR821_RS00060 [WP_004718264_1] or YR821_RS07130 [WP_004720628_1] or WP_038244191.1 or WP_045844543.1 or WP_080547539.1 | -
D-fructose transport via diffusion (extracellular to periplasm) | D-Fructose [extracellular space] <-> D-Fructose [periplasm] | several | - | ompC [WP_004717101_1] or YR821_RS07130 [WP_004720628_1] or WP_038244191.1 or WP_045844543.1 | -
D-fructuronate transport via diffusion (extracellular) | D-Fructuronate [extracellular space] <-> D-Fructuronate [periplasm] | several | - | ompC [WP_004717101_1] or YR821_RS07130 [WP_004720628_1] or WP_038244191.1 or WP_045844543.1 | -
L-fucose transport via diffusion (extracellular to periplasm) | L-Fucose [extracellular space] <-> L-Fucose [periplasm] | several | - | ompC [WP_004717101_1] or YR821_RS07130 [WP_004720628_1] or WP_038244191.1 or WP_045844543.1 | -
Fumarate transport via diffusion (extracellular to periplasm) | Fumarate [extracellular space] <-> Fumarate [periplasm] | several | - | ompC [WP_004717101_1] or YR821_RS07130 [WP_004720628_1] or WP_038244191.1 or WP_045844543.1 | -
Fusidic acid transport via diffusion (extracellular to periplasm) | Fusidic acid [extracellular space] <-> Fusidic acid [periplasm] | several | - | ompC [WP_004717101_1] or YR821_RS07130 [WP_004720628_1] or WP_045844543.1 | -
D-glucose 1-phosphate transport via diffusion | D-Glucose 1-phosphate [extracellular space] <-> D-Glucose 1-phosphate [periplasm] | several | - | ompC [WP_004717101_1] or YR821_RS07130 [WP_004720628_1] or WP_038244191.1 or WP_045844543.1 | -
Glycero-3-phosphocholine transport via diffusion (extracellular to periplasm) | Sn-Glycero-3-phosphocholine [extracellular space] <-> Sn-Glycero-3-phosphocholine [periplasm] | several | - | ompC [WP_004717101_1] or YR821_RS07130 [WP_004720628_1] or WP_038244191.1 or WP_045844543.1 | -
Glycero-3-phosphoethanolamine transport via diffusion (extracellular to periplasm) | Sn-Glycero-3-phosphoethanolamine [extracellular space] <-> Sn-Glycero-3-phosphoethanolamine [periplasm] | several | - | ompC [WP_004717101_1] or YR821_RS07130 [WP_004720628_1] or WP_038244191.1 or WP_045844543.1 | -
Glycerophoglycerol transport via diffusion (extracellular to periplasm) | Glycerophosphoglycerol [extracellular space] <-> Glycerophosphoglycerol [periplasm] | several | - | ompC [WP_004717101_1] or YR821_RS07130 [WP_004720628_1] or WP_038244191.1 or WP_045844543.1 | -
Glycero-3-phospho-1-inositol transport via diffusion (extracellular to periplasm) | Sn-Glycero-3-phospho-1-inositol [extracellular space] <-> Sn-Glycero-3-phospho-1-inositol [periplasm] | several | - | ompC [WP_004717101_1] or YR821_RS07130 [WP_004720628_1] or WP_038244191.1 or WP_045844543.1 | -
Glycerophosphserine transport via diffusion (extracellular to periplasm) | Glycerophosphoserine [extracellular space] <-> Glycerophosphoserine [periplasm] | several | - | ompC [WP_004717101_1] or YR821_RS07130 [WP_004720628_1] or WP_038244191.1 or WP_045844543.1 | -
Glucose 6-phosphate transport via diffusion (extracellular to periplasm) | D-Glucose 6-phosphate [extracellular space] <-> D-Glucose 6-phosphate [periplasm] | several | - | ompC [WP_004717101_1] or YR821_RS07130 [WP_004720628_1] or WP_038244191.1 or WP_045844543.1 | -
D-galactose 1-phosphate transport via diffusion (extracellular to periplasm) | Alpha-D-Galactose 1-phosphate [extracellular space] <-> Alpha-D-Galactose 1-phosphate [periplasm] | several | - | ompC [WP_004717101_1] or YR821_RS07130 [WP_004720628_1] or WP_038244191.1 or WP_045844543.1 | -
Beta D-galactose transport via diffusion (extracellular to periplasm) | Beta D-Galactose [extracellular space] <-> Beta D-Galactose [periplasm] | several | - | ompC [WP_004717101_1] or YR821_RS07130 [WP_004720628_1] or WP_038244191.1 or WP_045844543.1 | -
D-galactonate transport via diffusion (extracellular to periplasm) | D-Galactonate [extracellular space] <-> D-Galactonate [periplasm] | several | - | ompC [WP_004717101_1] or YR821_RS07130 [WP_004720628_1] or WP_038244191.1 or WP_045844543.1 | -
D-galactarte transport via diffusion (extracellular to periplasm) | D-Galactarate [extracellular space] <-> D-Galactarate [periplasm] | several | - | ompC [WP_004717101_1] or YR821_RS07130 [WP_004720628_1] or WP_038244191.1 or WP_045844543.1 | -
D-galactose transport via diffusion (extracellular to periplasm) | D-Galactose [extracellular space] <-> D-Galactose [periplasm] | several | - | ompC [WP_004717101_1] or YR821_RS07130 [WP_004720628_1] or WP_038244191.1 or WP_045844543.1 | -
Galactitol transport via diffusion (extracellular to periplasm) | Galactitol [extracellular space] <-> Galactitol [periplasm] | several | - | ompC [WP_004717101_1] or YR821_RS07130 [WP_004720628_1] or WP_038244191.1 or WP_045844543.1 | -
D-galacturonate transport via diffusion (extracellular to periplasm) | D-Galacturonate [extracellular space] <-> D-Galacturonate [periplasm] | several | - | ompC [WP_004717101_1] or YR821_RS00060 [WP_004718264_1] or YR821_RS07130 [WP_004720628_1] or WP_038244191.1 or WP_045844543.1 or WP_080547539.1 | -
D-glucosamine 6-phosphate transport via diffusion (extracellular to periplasm) | D-Glucosamine 6-phosphate [extracellular space] <-> D-Glucosamine 6-phosphate [periplasm] | several | - | ompC [WP_004717101_1] or YR821_RS07130 [WP_004720628_1] or WP_038244191.1 or WP_045844543.1 | -
D-glucosamine transport via diffusion (extracellular to periplasm) | D-Glucosamine [extracellular space] <-> D-Glucosamine [periplasm] | several | - | ompC [WP_004717101_1] or YR821_RS07130 [WP_004720628_1] or WP_038244191.1 or WP_045844543.1 | -
GDP transport via diffusion (extracellular to periplasm) | GDP [extracellular space] <-> GDP [periplasm] | several | - | ompC [WP_004717101_1] or YR821_RS07130 [WP_004720628_1] or WP_038244191.1 or WP_045844543.1 | -
D-gluconate transport via diffusion (extracellular to periplasm) | D-Gluconate [extracellular space] <-> D-Gluconate [periplasm] | several | - | ompC [WP_004717101_1] or YR821_RS07130 [WP_004720628_1] or WP_038244191.1 or WP_045844543.1 | -
D-glucarate transport via diffusion (extracellular to periplasm) | D-Glucarate [extracellular space] <-> D-Glucarate [periplasm] | several | - | ompC [WP_004717101_1] or YR821_RS07130 [WP_004720628_1] or WP_038244191.1 or WP_045844543.1 | -
Glucose transport via diffusion (extracellular to periplasm) | D-Glucose [extracellular space] <-> D-Glucose [periplasm] | several | - | ompC [WP_004717101_1] or YR821_RS15160 [WP_004719432_1] or YR821_RS07130 [WP_004720628_1] or WP_038244191.1 or WP_045844543.1 | -
D-glucuronate 1-phosphate transport via diffusion (extracellular to periplasm) | D-Glucuronate 1-phosphate [extracellular space] <-> D-Glucuronate 1-phosphate [periplasm] | several | - | ompC [WP_004717101_1] or YR821_RS07130 [WP_004720628_1] or WP_038244191.1 or WP_045844543.1 | -
D-glucuronat transport via diffusion (extracellular to periplasm) | D-Glucuronate [extracellular space] <-> D-Glucuronate [periplasm] | several | - | ompC [WP_004717101_1] or YR821_RS00060 [WP_004718264_1] or YR821_RS07130 [WP_004720628_1] or WP_038244191.1 or WP_045844543.1 or WP_080547539.1 | -
L-glutamine transport via diffusion (extracellular to periplasm) | L-Glutamine [extracellular space] <-> L-Glutamine [periplasm] | several | - | ompC [WP_004717101_1] or YR821_RS07130 [WP_004720628_1] or WP_038244191.1 or WP_045844543.1 | -
L-glutamate transport via diffusion (extracellular to periplasm) | L-Glutamate [extracellular space] <-> L-Glutamate [periplasm] | several | - | ompC [WP_004717101_1] or YR821_RS07130 [WP_004720628_1] or WP_038244191.1 or WP_045844543.1 | -
Glyceraldehyde transport via diffusion (extracellular to periplasm) | D-Glyceraldehyde [extracellular space] <-> D-Glyceraldehyde [periplasm] | several | - | ompC [WP_004717101_1] or YR821_RS07130 [WP_004720628_1] or WP_038244191.1 or WP_045844543.1 | -